A KEGG organism pathway
Organism: Methanosarcina sp. WH1 (Prokaryotes > Archaea > Methanobacteriota > Methanosarcina)
Projected from a reference pathway through KEGG orthologs, so not all of it need apply to this organism.

Genes:
MSWH1_0533: Sodium/potassium-transporting ATPase, alpha subunit [K01539; EC 7.2.2.13]
MSWH1_1151: Enolase [K01689; EC 4.2.1.11]

Name of this pathway: Cytoskeleton in muscle cells - Methanosarcina sp. WH1
KEGG pathway mef04820
Class: Cellular Processes > Cell motility
